Ubiquinone and other terpenoid-quinone biosynthesis - Deinococcus actinosclerus
KEGG pathway dab00130
Organism: Deinococcus actinosclerus (Prokaryotes > Bacteria > Deinococcota > Deinococcus)
The steps and any description are KEGG's general ones. This genome's genes are matched to them by orthology.
Class: Metabolism > Metabolism of cofactors and vitamins

Menaquinone biosynthesis, futalosine pathway (module M00930, complete in this genome):
1) Chorismate => 3-[(1-Carboxyvinyl)oxy]benzoate. Chorismate <=> 3-[(1-Carboxyvinyl)oxy]benzoate + H2O (R10666, EC 4.2.1.151). Catalysed by chorismate dehydratase: AUC44_14920.
2) 3-[(1-Carboxyvinyl)oxy]benzoate => 6-Amino-6-deoxyfutalosine. S-Adenosyl-L-methionine + 3-[(1-Carboxyvinyl)oxy]benzoate + H2O <=> 6-Amino-6-deoxyfutalosine + L-Methionine + HCO3- (R10667, EC 2.5.1.120). Catalysed by aminodeoxyfutalosine synthase: AUC44_14910.
3) 6-Amino-6-deoxyfutalosine => Futalosine. 6-Amino-6-deoxyfutalosine + H2O <=> Futalosine + Ammonia (R10695, EC 3.5.4.40). Catalysed by aminodeoxyfutalosine deaminase: AUC44_09450.
4) Futalosine => Dehypoxanthine futalosine. Futalosine + H2O <=> Dehypoxanthine futalosine + Hypoxanthine (R08587, EC 3.2.2.26). Catalysed by futalosine hydrolase: AUC44_11995.
5) Dehypoxanthine futalosine => Cyclic dehypoxanthine futalosine. Dehypoxanthine futalosine + S-Adenosyl-L-methionine <=> Cyclic dehypoxanthine futalosine + 5'-Deoxyadenosine + L-Methionine (R08588, EC 1.21.98.1). Catalysed by cyclic dehypoxanthinyl futalosine synthase: AUC44_06185.
6) Cyclic dehypoxanthine futalosine => 1,4-Dihydroxy-6-naphthoate. Cyclic dehypoxanthine futalosine <=> 1,4-Dihydroxy-6-naphthoate + Glycerone (R08589, EC 4.1.99.29). Catalysed by 5,8-dihydroxy-2-naphthoate synthase: AUC44_04225.

Further reactions:
  (1R,6R)-6-Hydroxy-2-succinylcyclohexa-2,4-diene-1-carboxylate => 2-Succinylbenzoate. 2-Succinylbenzoate + H2O <=> (1R,6R)-6-Hydroxy-2-succinylcyclohexa-2,4-diene-1-carboxylate (R04031, EC 4.2.1.113). Catalysed by o-succinylbenzoate synthase: AUC44_02640.
  1,4-Dihydroxy-2-naphthoyl-CoA => 1,4-Dihydroxy-2-naphthoate. 1,4-Dihydroxy-2-naphthoyl-CoA + H2O <=> 1,4-Dihydroxy-2-naphthoate + CoA (R07262, EC 3.1.2.28). Catalysed by 1,4-dihydroxy-2-naphthoyl-CoA hydrolase: AUC44_00160.
  4-Hydroxybenzoate + all-trans-Polyprenyl diphosphate => 4-Hydroxy-3-polyprenylbenzoate. all-trans-Polyprenyl diphosphate + 4-Hydroxybenzoate <=> 4-Hydroxy-3-polyprenylbenzoate + Diphosphate (R05000, EC 2.5.1.39). Catalysed by 4-hydroxybenzoate polyprenyltransferase: AUC44_00650.
  2-Methoxy-6-all-trans-polyprenyl-1,4-benzoquinol => 5-Methoxy-2-methyl-3-(all-trans-polyprenyl)benzene-1,4-diol. S-Adenosyl-L-methionine + 2-Methoxy-6-all-trans-polyprenyl-1,4-benzoquinol <=> S-Adenosyl-L-homocysteine + 5-Methoxy-2-methyl-3-(all-trans-polyprenyl)benzene-1,4-diol (R09737, EC 2.1.1.201). Catalysed by demethylmenaquinone methyltransferase / 2-methoxy-6-polyprenyl-1,4-benzoquinol methylase: AUC44_00920.
  Demethylmenaquinol => Menaquinol. Demethylmenaquinol + S-Adenosyl-L-methionine <=> Menaquinol + S-Adenosyl-L-homocysteine (R09736, EC 2.1.1.163). Catalysed by demethylmenaquinone methyltransferase / 2-methoxy-6-polyprenyl-1,4-benzoquinol methylase: AUC44_00920.
  4-Hydroxy-3-polyprenylbenzoate => 2-Polyprenylphenol. 2-Polyprenylphenol + CO2 <=> 4-Hydroxy-3-polyprenylbenzoate (R04985, EC 4.1.1.98). Catalysed by 4-hydroxy-3-polyprenylbenzoate decarboxylase: AUC44_00605; flavin prenyltransferase: AUC44_15560.
  Phylloquinone => Phylloquinol. Phylloquinone + NADH + H+ <=> Phylloquinol + NAD+ (R03816, EC 1.6.5.2). Catalysed by NAD(P)H dehydrogenase (quinone): AUC44_03125; NAD(P)H dehydrogenase (quinone): AUC44_07920.
  Menaquinone => Menaquinol. Menaquinone + H+ + NADH <=> Menaquinol + NAD+ (R02964, EC 1.6.5.2). Catalysed by NAD(P)H dehydrogenase (quinone): AUC44_03125; NAD(P)H dehydrogenase (quinone): AUC44_07920.
  2-Polyprenyl-6-methoxy-1,4-benzoquinone + S-Adenosyl-L-methionine <=> 2-Polyprenyl-3-methyl-6-methoxy-1,4-benzoquinone + S-Adenosyl-L-homocysteine (R08774). Catalysed by demethylmenaquinone methyltransferase / 2-methoxy-6-polyprenyl-1,4-benzoquinol methylase: AUC44_00920.

Modules complete in this genome:
  Menaquinone biosynthesis, futalosine pathway (M00930)
